# Polyketide sugar unit biosynthesis - Azospira inquinata
KEGG pathway aiq00523
Organism: Azospira inquinata (Prokaryotes > Bacteria > Betaproteobacteria > Azospira)
Derived from the reference map by orthology, which does not show that the pathway is active here.
Only part of this genome's gene assignments is listed here.
Class: Metabolism > Metabolism of terpenoids and polyketides

dTDP-L-Rha biosynthesis, Glc-1P => dTDP-L-Rha (module M00793, complete in this genome)
(1) D-Glucose 1-phosphate => dTDP-glucose. dTTP + D-Glucose 1-phosphate <=> Diphosphate + dTDP-glucose (R02328, EC 2.7.7.24). Catalysed by glucose-1-phosphate thymidylyltransferase: rfbA (Azoinq_09475).
(2) dTDP-glucose => dTDP-4-oxo-6-deoxy-D-glucose. dTDP-glucose <=> dTDP-4-oxo-6-deoxy-D-glucose + H2O (R06513, EC 4.2.1.46). Catalysed by dTDP-glucose 4,6-dehydratase: rfbB (Azoinq_09465).
(3) dTDP-4-oxo-6-deoxy-D-glucose <=> dTDP-4-dehydro-beta-L-rhamnose (R06514, EC 5.1.3.13). Catalysed by dTDP-4-dehydrorhamnose 3,5-epimerase: rfbC (Azoinq_09480).
(4) dTDP-4-dehydro-beta-L-rhamnose => dTDP-L-rhamnose. dTDP-L-rhamnose + NADP+ <=> dTDP-4-dehydro-beta-L-rhamnose + NADPH + H+ (R02777, EC 1.1.1.133). Catalysed by dTDP-4-dehydrorhamnose reductase: rfbD (Azoinq_09470).

Modules complete in this genome
dTDP-L-Rha biosynthesis, Glc-1P => dTDP-L-Rha (M00793)
